A KEGG organism pathway
Organism: Exaiptasia diaphana (Aiptasia) (Eukaryotes > Animals > other Eumetazoa > Cnidarians)
Genes are placed on KEGG's reference pathway by orthology. The organism may not use every step.
Only part of this genome's gene assignments is listed here.

Reaction sequence 1
1. Choline => Choline phosphate. ATP + Choline <=> ADP + Choline phosphate (R01021, EC 2.7.1.32). Catalysed by choline/ethanolamine kinase: 110235484.
2. Choline phosphate => CDP-choline. CTP + Choline phosphate <=> Diphosphate + CDP-choline (R01890, EC 2.7.7.15). Catalysed by choline-phosphate cytidylyltransferase: 110246112.
3. CDP-choline => Phosphatidylcholine. CDP-choline + 1,2-Diacyl-sn-glycerol <=> CMP + Phosphatidylcholine (R01321, EC 2.7.8.2). Catalysed by choline/ethanolamine phosphotransferase: 110249485.

Reaction sequence 2
1. Ethanolamine => Ethanolamine phosphate. ATP + Ethanolamine <=> ADP + Ethanolamine phosphate (R01468, EC 2.7.1.82). Catalysed by ethanolamine kinase: 110234077; choline/ethanolamine kinase: 110235484.
2. Ethanolamine phosphate => CDP-ethanolamine. CTP + Ethanolamine phosphate <=> Diphosphate + CDP-ethanolamine (R02038, EC 2.7.7.14). Catalysed by ethanolamine-phosphate cytidylyltransferase: 110247526.
3. CDP-ethanolamine => Phosphatidylethanolamine. CDP-ethanolamine + 1,2-Diacyl-sn-glycerol <=> CMP + Phosphatidylethanolamine (R02057, EC 2.7.8.1). Catalysed by ethanolaminephosphotransferase: 110254478; choline/ethanolamine phosphotransferase: 110249485.

Reaction sequence 3 (genes listed for only part of it)
1. Phosphatidate => CDP-diacylglycerol. CTP + Phosphatidate <=> Diphosphate + CDP-diacylglycerol (R01799, EC 2.7.7.41). Catalysed by phosphatidate cytidylyltransferase: 110243696.
2. CDP-diacylglycerol => Phosphatidylserine. Reaction R01800.
3. Phosphatidylserine => Phosphatidylethanolamine. Phosphatidylserine <=> Phosphatidylethanolamine + CO2 (R02055, EC 4.1.1.65). Catalysed by phosphatidylserine decarboxylase: 110248274.

Further reactions
  Choline => Acetylcholine. Acetyl-CoA + Choline <=> CoA + Acetylcholine (R01023, EC 2.3.1.6). Catalysed by choline O-acetyltransferase: 110245622.
  Acetylcholine => Choline. Acetylcholine + H2O <=> Choline + Acetate (R01026, EC 3.1.1.7). Catalysed by acetylcholinesterase: 110236369, 110244870, 110244871, 110252984.
  Phosphatidylcholine => Phosphatidate. Phosphatidylcholine + H2O <=> Phosphatidate + Choline (R01310, EC 3.1.4.4). Catalysed by phospholipase D1/2: 110241295; phospholipase D3/4: 110233726, 110240401.
  Phosphatidate => 1,2-Diacyl-sn-glycerol. Phosphatidate + H2O <=> 1,2-Diacyl-sn-glycerol + Orthophosphate (R02239, EC 3.1.3.4). Catalysed by phospholipid phosphatase: 110235182, 110235191, 110236819; phosphatidate phosphatase LPIN: 110234329; diacylglycerol diphosphate phosphatase / phosphatidate phosphatase: 110250450.
  1,2-Diacyl-sn-glycerol => Phosphatidate. ATP + 1,2-Diacyl-sn-glycerol <=> ADP + Phosphatidate (R02240, EC 2.7.1.107). Catalysed by diacylglycerol kinase (ATP): 110234391, 110241132, 110241446, 110242064, 110248113.
  Phosphatidylcholine => 1-Acyl-sn-glycero-3-phosphocholine. Phosphatidylcholine + H2O <=> 1-Acyl-sn-glycero-3-phosphocholine + Fatty acid (R01315, EC 3.1.1.4). Catalysed by secretory phospholipase A2: 110239088, 110240946, 110241200, 110241201, 110241202, 110241203, 110241205, 110241308, 110244694, 110248575, 110248807, 110248808, 110252406, 110254183; phospholipase B1, membrane-associated: 110247302; cytosolic phospholipase A2: 110239381, 110239412, 110250014; HRAS-like suppressor 3: 110238920.
  1-Acyl-sn-glycero-3-phosphocholine => Phosphatidylcholine. Acyl-CoA + 1-Acyl-sn-glycero-3-phosphocholine <=> CoA + Phosphatidylcholine (R01318, EC 2.3.1.23). Catalysed by lysophospholipid acyltransferase 5: 110245373, 110249007.
  Phosphatidylcholine => 2-Acyl-sn-glycero-3-phosphocholine. Phosphatidylcholine + H2O <=> 2-Acyl-sn-glycero-3-phosphocholine + Fatty acid (R01316, EC 3.1.1.32). Catalysed by HRAS-like suppressor 3: 110238920.
  1-Acyl-sn-glycero-3-phosphocholine => sn-Glycero-3-phosphocholine. 1-Acyl-sn-glycero-3-phosphocholine + H2O <=> sn-Glycero-3-phosphocholine + Fatty acid (R02746, EC 3.1.1.5). Catalysed by lysophospholipase III: 110233662, 110238052, 110245829; phospholipase B1, membrane-associated: 110247302; lysophospholipid hydrolase: 110244011.
  sn-Glycerol 3-phosphate <=> Glycerone phosphate. sn-Glycerol 3-phosphate + NAD+ <=> Glycerone phosphate + NADH + H+ (R00842, EC 1.1.1.8). Catalysed by glycerol-3-phosphate dehydrogenase (NAD+): 110254302, 110254317.
  Glycerone phosphate => Acylglycerone phosphate. Acyl-CoA + Glycerone phosphate <=> CoA + Acylglycerone phosphate (R01013, EC 2.3.1.42). Catalysed by glyceronephosphate O-acyltransferase: 110235657.
  1-Acyl-sn-glycerol 3-phosphate => Phosphatidate. Phosphatidate + CoA <=> 1-Acyl-sn-glycerol 3-phosphate + Acyl-CoA (R02241, EC 2.3.1.51). Catalysed by lysophosphatidate acyltransferase: 110246326; lysocardiolipin and lysophospholipid acyltransferase: 110240445, 110246796; lysophospholipid acyltransferase 1/2: 110231386, 110231387, 110240278; lysophosphatidic acid acyltransferase / lysophosphatidylinositol acyltransferase: 110240859; lysophosphatidiate acyltransferase: 110253345.
  sn-Glycerol 3-phosphate <=> Glycerone phosphate. sn-Glycerol 3-phosphate + FAD <=> Glycerone phosphate + FADH2 (R00848, EC 1.1.5.3). Catalysed by glycerol-3-phosphate dehydrogenase: 110238144.
  sn-Glycerol 3-phosphate => 1-Acyl-sn-glycerol 3-phosphate. sn-Glycerol 3-phosphate + Acyl-CoA <=> 1-Acyl-sn-glycerol 3-phosphate + CoA (R00851, EC 2.3.1.15). Catalysed by glycerol-3-phosphate O-acyltransferase 1/2: 110236972; glycerol-3-phosphate O-acyltransferase 3/4: 110238915.
  CDP-glycerol => sn-Glycerol 3-phosphate. CDP-glycerol + H2O <=> CMP + sn-Glycerol 3-phosphate (R00855, EC 3.6.1.16). Catalysed by manganese-dependent ADP-ribose/CDP-alcohol diphosphatase: 110231729.
  Phosphatidylcholine => Phosphatidylserine. Phosphatidylcholine + L-Serine <=> Phosphatidylserine + Choline (R07377). Catalysed by phosphatidylserine synthase 1: 110248543.
  Phosphatidylserine => 2-Acyl-sn-glycero-3-phosphoserine. Phosphatidylserine + H2O <=> 2-Acyl-sn-glycero-3-phosphoserine + Fatty acid (R04034, EC 3.1.1.32). Catalysed by HRAS-like suppressor 3: 110238920.
  2-Acyl-sn-glycero-3-phosphocholine => sn-Glycero-3-phosphocholine. 2-Acyl-sn-glycero-3-phosphocholine + H2O <=> sn-Glycero-3-phosphocholine + Fatty acid (R02747, EC 3.1.1.5). Catalysed by phospholipase B1, membrane-associated: 110247302; lysophospholipid hydrolase: 110244011.
  Phosphatidylethanolamine => Phosphatidate. Phosphatidylethanolamine + H2O <=> Ethanolamine + Phosphatidate (R02051, EC 3.1.4.4). Catalysed by phospholipase D1/2: 110241295; phospholipase D3/4: 110233726, 110240401.
  Phosphatidylethanolamine => Ethanolamine phosphate + 1,2-Diacyl-sn-glycerol. Phosphatidylethanolamine + H2O <=> 1,2-Diacyl-sn-glycerol + Ethanolamine phosphate (R02052, EC 3.1.4.62). Catalysed by ceramide phosphoethanolamine synthase / phosphatidylethanolamine phospholipase C: 110233053.
  Ethanolamine phosphate => Acetaldehyde. Ethanolamine phosphate + H2O <=> Acetaldehyde + Ammonia + Orthophosphate (R00748, EC 4.2.3.2). Catalysed by ethanolamine-phosphate phospho-lyase: 110238800.
  Ethanolamine phosphate => N-Methylethanolamine phosphate. S-Adenosyl-L-methionine + Ethanolamine phosphate <=> S-Adenosyl-L-homocysteine + N-Methylethanolamine phosphate (R02037, EC 2.1.1.103). Catalysed by phosphoethanolamine N-methyltransferase: 110238903.
  N-Methylethanolamine phosphate => Phosphodimethylethanolamine. S-Adenosyl-L-methionine + N-Methylethanolamine phosphate <=> S-Adenosyl-L-homocysteine + Phosphodimethylethanolamine (R06868, EC 2.1.1.103). Catalysed by phosphoethanolamine N-methyltransferase: 110238903.
  Phosphodimethylethanolamine => Choline phosphate. S-Adenosyl-L-methionine + Phosphodimethylethanolamine <=> S-Adenosyl-L-homocysteine + Choline phosphate (R06869, EC 2.1.1.103). Catalysed by phosphoethanolamine N-methyltransferase: 110238903.
  Phosphatidylethanolamine => 1-Acyl-sn-glycero-3-phosphoethanolamine. Phosphatidylethanolamine + H2O <=> 1-Acyl-sn-glycero-3-phosphoethanolamine + Fatty acid (R02053, EC 3.1.1.4). Catalysed by secretory phospholipase A2: 110239088, 110240946, 110241200, 110241201, 110241202, 110241203, 110241205, 110241308, 110244694, 110248575, 110248807, 110248808, 110252406, 110254183; phospholipase B1, membrane-associated: 110247302; cytosolic phospholipase A2: 110239381, 110239412, 110250014; HRAS-like suppressor 3: 110238920.
  1-Acyl-sn-glycero-3-phosphoethanolamine => sn-Glycero-3-phosphoethanolamine. 1-Acyl-sn-glycero-3-phosphoethanolamine + H2O <=> Fatty acid + sn-Glycero-3-phosphoethanolamine (R03416, EC 3.1.1.5). Catalysed by phospholipase B1, membrane-associated: 110247302; lysophospholipid hydrolase: 110244011.
  1-Acyl-sn-glycero-3-phosphoethanolamine => Phosphatidylethanolamine. Phosphatidylethanolamine + CoA <=> 1-Acyl-sn-glycero-3-phosphoethanolamine + Acyl-CoA (R04480, EC 2.3.1.23). Catalysed by lysophospholipid acyltransferase 5: 110245373, 110249007; lysophospholipid acyltransferase 1/2: 110231386, 110231387, 110240278.
  Phosphatidylethanolamine => 2-Acyl-sn-glycero-3-phosphoethanolamine. Phosphatidylethanolamine + H2O <=> 2-Acyl-sn-glycero-3-phosphoethanolamine + Fatty acid (R02054, EC 3.1.1.32). Catalysed by HRAS-like suppressor 3: 110238920.
  2-Acyl-sn-glycero-3-phosphoethanolamine => sn-Glycero-3-phosphoethanolamine. 2-Acyl-sn-glycero-3-phosphoethanolamine + H2O <=> Fatty acid + sn-Glycero-3-phosphoethanolamine (R03417, EC 3.1.1.5). Catalysed by phospholipase B1, membrane-associated: 110247302; lysophospholipid hydrolase: 110244011.
  Phosphatidylethanolamine => Phosphatidylserine. Phosphatidylethanolamine + L-Serine <=> Phosphatidylserine + Ethanolamine (R07376, EC 2.7.8.29). Catalysed by phosphatidylserine synthase 2: 114574153.
  CDP-diacylglycerol => Phosphatidylglycerophosphate. CDP-diacylglycerol + sn-Glycerol 3-phosphate <=> CMP + Phosphatidylglycerophosphate (R01801, EC 2.7.8.5). Catalysed by CDP-diacylglycerol---glycerol-3-phosphate 3-phosphatidyltransferase: 110248906.
  CDP-diacylglycerol + Phosphatidylglycerol => Cardiolipin. Phosphatidylglycerol + CDP-diacylglycerol <=> Cardiolipin + CMP (R02030, EC 2.7.8.41). Catalysed by cardiolipin synthase (CMP-forming): 110231862.
  Monolysocardiolipin => Cardiolipin. Acyl-CoA + Monolysocardiolipin <=> CoA + Cardiolipin (R09037, EC 2.3.1.-). Catalysed by monolysocardiolipin acyltransferase: 110247160; lysocardiolipin and lysophospholipid acyltransferase: 110240445, 110246796.
  CDP-diacylglycerol => 1-Phosphatidyl-D-myo-inositol. CDP-diacylglycerol + myo-Inositol <=> CMP + 1-Phosphatidyl-D-myo-inositol (R01802, EC 2.7.8.11). Catalysed by CDP-diacylglycerol--inositol 3-phosphatidyltransferase: 110247547, 110247635.
  1-Acylglycerophosphoinositol => 1-Phosphatidyl-D-myo-inositol. Acyl-CoA + 1-Acylglycerophosphoinositol <=> CoA + 1-Phosphatidyl-D-myo-inositol (R09034, EC 2.3.1.-). Catalysed by lysocardiolipin and lysophospholipid acyltransferase: 110240445, 110246796; lysophospholipid acyltransferase 7: 110241245; lysophosphatidic acid acyltransferase / lysophosphatidylinositol acyltransferase: 110240859.
  1-Acyl-sn-glycero-3-phosphoserine => Phosphatidylserine. Acyl-CoA + 1-Acyl-sn-glycero-3-phosphoserine <=> CoA + Phosphatidylserine (R09035, EC 2.3.1.-). Catalysed by lysophospholipid acyltransferase 5: 110245373, 110249007; lysophospholipid acyltransferase 1/2: 110231386, 110231387, 110240278.
  1-Acyl-sn-glycero-3-phosphoglycerol => Phosphatidylglycerol. Acyl-CoA + 1-Acyl-sn-glycero-3-phosphoglycerol <=> CoA + Phosphatidylglycerol (R09036, EC 2.3.1.-). Catalysed by lysocardiolipin and lysophospholipid acyltransferase: 110240445, 110246796.

The pathway described above: Glycerophospholipid metabolism - Exaiptasia diaphana (Aiptasia)
KEGG pathway epa00564
Class: Metabolism > Lipid metabolism

Modules complete in this genome
  Phosphatidylcholine (PC) biosynthesis, choline => PC (M00090)
  Phosphatidylethanolamine (PE) biosynthesis, ethanolamine => PE (M00092)
